Organism: Danio rerio

Ligands in cell-cell communication lists:
- cga: listed by CellChatDB, ConnectomeDB2025; LHB signalling; secreted signaling; KEGG: mmu04080; inferred from the human pair; PMID 10342833, 12727981
- fshb: listed by CellChatDB, ConnectomeDB2025; LHB signalling; secreted signaling; KEGG: mmu04080; inferred from the human pair; PMID 10446903, 12727981, 1922095, 2254302, 26441830
- lhb: listed by CellChatDB, ConnectomeDB2025; LHB signalling; secreted signaling; KEGG: mmu04080; inferred from the human pair; PMID 12727981, 1922095, 3470775

Receptor: lhcgr